Organism: Citrus clementina
Source: PlantRegMap
Method: promoter scan with the factor's binding motif, no further support

Genes with the motif in their promoter (327):
Ciclev10024847m.g, Ciclev10032643m.g, Ciclev10020205m.g, Ciclev10016814m.g, Ciclev10029639m.g, Ciclev10003876m.g, Ciclev10002824m.g, Ciclev10000691m.g, Ciclev10031307m.g, Ciclev10015578m.g, Ciclev10008000m.g, Ciclev10014323m.g, Ciclev10003380m.g, Ciclev10011430m.g, Ciclev10030561m.g, Ciclev10030256m.g, Ciclev10024417m.g, Ciclev10026127m.g, Ciclev10008176m.g, Ciclev10003244m.g, Ciclev10033885m.g, Ciclev10009946m.g, Ciclev10026213m.g, Ciclev10023997m.g, Ciclev10001298m.g,
Ciclev10023249m.g, Ciclev10020223m.g, Ciclev10018393m.g, Ciclev10028632m.g, Ciclev10029942m.g, Ciclev10003791m.g, Ciclev10030069m.g, Ciclev10004466m.g, Ciclev10016282m.g, Ciclev10004125m.g, Ciclev10031619m.g, Ciclev10018595m.g, Ciclev10006535m.g, Ciclev10027742m.g, Ciclev10005369m.g, Ciclev10020992m.g, Ciclev10026469m.g, Ciclev10009007m.g, Ciclev10004029m.g, Ciclev10018693m.g, Ciclev10028120m.g, Ciclev10007402m.g, Ciclev10005844m.g, Ciclev10013484m.g, Ciclev10015896m.g,
Ciclev10011143m.g, Ciclev10017345m.g, Ciclev10019661m.g, Ciclev10026365m.g, Ciclev10001082m.g, Ciclev10003384m.g, Ciclev10031309m.g, Ciclev10000710m.g, Ciclev10010832m.g, Ciclev10011725m.g, Ciclev10017599m.g, Ciclev10032714m.g, Ciclev10020251m.g, Ciclev10000098m.g, Ciclev10029217m.g, Ciclev10012160m.g, Ciclev10005920m.g, Ciclev10016367m.g, Ciclev10032646m.g, Ciclev10024527m.g, Ciclev10024477m.g, Ciclev10018609m.g, Ciclev10021070m.g, Ciclev10023934m.g, Ciclev10032568m.g,
Ciclev10023064m.g, Ciclev10000006m.g, Ciclev10007811m.g, Ciclev10024569m.g, Ciclev10030407m.g, Ciclev10020687m.g, Ciclev10029483m.g, Ciclev10026018m.g, Ciclev10001443m.g, Ciclev10026503m.g, Ciclev10023164m.g, Ciclev10020994m.g, Ciclev10006667m.g, Ciclev10012615m.g, Ciclev10008018m.g, Ciclev10003298m.g, Ciclev10016047m.g, Ciclev10010937m.g, Ciclev10023897m.g, Ciclev10031295m.g, Ciclev10006327m.g, Ciclev10012320m.g, Ciclev10019362m.g, Ciclev10012630m.g, Ciclev10003259m.g,
Ciclev10028454m.g, Ciclev10032281m.g, Ciclev10003516m.g, Ciclev10003591m.g, Ciclev10025260m.g, Ciclev10015758m.g, Ciclev10008593m.g, Ciclev10030728m.g, Ciclev10024938m.g, Ciclev10014885m.g, Ciclev10002719m.g, Ciclev10009328m.g, Ciclev10013139m.g, Ciclev10010409m.g, Ciclev10031774m.g, Ciclev10007498m.g, Ciclev10023321m.g, Ciclev10014079m.g, Ciclev10019790m.g, Ciclev10020097m.g, Ciclev10010311m.g, Ciclev10030855m.g, Ciclev10014169m.g, Ciclev10002120m.g, Ciclev10010927m.g,
Ciclev10023630m.g, Ciclev10010269m.g, Ciclev10003078m.g, Ciclev10017419m.g, Ciclev10032483m.g, Ciclev10003834m.g, Ciclev10003184m.g, Ciclev10008657m.g, Ciclev10010653m.g, Ciclev10019968m.g, Ciclev10030046m.g, Ciclev10001397m.g, Ciclev10027783m.g, Ciclev10014675m.g, Ciclev10030971m.g, Ciclev10033357m.g, Ciclev10023407m.g, Ciclev10009293m.g, Ciclev10032272m.g, Ciclev10014527m.g, Ciclev10023109m.g, Ciclev10000725m.g, Ciclev10003649m.g, Ciclev10019148m.g, Ciclev10021179m.g,
Ciclev10014764m.g, Ciclev10025536m.g, Ciclev10022332m.g, Ciclev10021673m.g, Ciclev10018274m.g, Ciclev10024336m.g, Ciclev10016259m.g, Ciclev10016454m.g, Ciclev10004073m.g, Ciclev10016164m.g, Ciclev10024620m.g, Ciclev10031705m.g, Ciclev10009109m.g, Ciclev10030013m.g, Ciclev10023999m.g, Ciclev10011575m.g, Ciclev10011869m.g, Ciclev10003063m.g, Ciclev10030577m.g, Ciclev10032123m.g, Ciclev10021185m.g, Ciclev10024278m.g, Ciclev10019577m.g, Ciclev10022953m.g, Ciclev10030535m.g,
Ciclev10024198m.g, Ciclev10030414m.g, Ciclev10002925m.g, Ciclev10002345m.g, Ciclev10005167m.g, Ciclev10029599m.g, Ciclev10007273m.g, Ciclev10029481m.g, Ciclev10004718m.g, Ciclev10012127m.g, Ciclev10032737m.g, Ciclev10030432m.g, Ciclev10015269m.g, Ciclev10030540m.g, Ciclev10033612m.g, Ciclev10006648m.g, Ciclev10023199m.g, Ciclev10021100m.g, Ciclev10031292m.g, Ciclev10033110m.g, Ciclev10018518m.g, Ciclev10003971m.g, Ciclev10030400m.g, Ciclev10003502m.g, Ciclev10030886m.g,
Ciclev10017709m.g, Ciclev10010159m.g, Ciclev10010186m.g, Ciclev10000337m.g, Ciclev10024658m.g, Ciclev10004422m.g, Ciclev10011464m.g, Ciclev10020644m.g, Ciclev10000065m.g, Ciclev10006302m.g, Ciclev10026357m.g, Ciclev10015039m.g, Ciclev10031759m.g, Ciclev10007078m.g, Ciclev10004491m.g, Ciclev10008783m.g, Ciclev10010719m.g, Ciclev10021013m.g, Ciclev10029623m.g, Ciclev10003595m.g, Ciclev10005697m.g, Ciclev10013960m.g, Ciclev10029851m.g, Ciclev10031935m.g, Ciclev10013312m.g,
Ciclev10018115m.g, Ciclev10001017m.g, Ciclev10007892m.g, Ciclev10010774m.g, Ciclev10002352m.g, Ciclev10028703m.g, Ciclev10023922m.g, Ciclev10032471m.g, Ciclev10024509m.g, Ciclev10009364m.g, Ciclev10015070m.g, Ciclev10027209m.g, Ciclev10018634m.g, Ciclev10026408m.g, Ciclev10032621m.g, Ciclev10021486m.g, Ciclev10022331m.g, Ciclev10008144m.g, Ciclev10020166m.g, Ciclev10005110m.g, Ciclev10005489m.g, Ciclev10003506m.g, Ciclev10026965m.g, Ciclev10018291m.g, Ciclev10005039m.g,
Ciclev10005764m.g, Ciclev10010730m.g, Ciclev10023508m.g, Ciclev10016124m.g, Ciclev10006720m.g, Ciclev10030740m.g, Ciclev10010229m.g, Ciclev10028097m.g, Ciclev10002967m.g, Ciclev10024140m.g, Ciclev10016836m.g, Ciclev10027091m.g, Ciclev10010071m.g, Ciclev10013689m.g, Ciclev10031633m.g, Ciclev10011248m.g, Ciclev10024295m.g, Ciclev10029094m.g, Ciclev10013607m.g, Ciclev10002209m.g, Ciclev10001859m.g, Ciclev10022568m.g, Ciclev10031084m.g, Ciclev10006470m.g, Ciclev10006918m.g,
Ciclev10005211m.g, Ciclev10010112m.g, Ciclev10004788m.g, Ciclev10027499m.g, Ciclev10028051m.g, Ciclev10011079m.g, Ciclev10029134m.g, Ciclev10010256m.g, Ciclev10017401m.g, Ciclev10024723m.g, Ciclev10019520m.g, Ciclev10010305m.g, Ciclev10012897m.g, Ciclev10023771m.g, Ciclev10014739m.g, Ciclev10007749m.g, Ciclev10023970m.g, Ciclev10001140m.g, Ciclev10023012m.g, Ciclev10021268m.g, Ciclev10003076m.g, Ciclev10013407m.g, Ciclev10026896m.g, Ciclev10005426m.g, Ciclev10001560m.g,
Ciclev10033356m.g, Ciclev10002282m.g, Ciclev10016926m.g, Ciclev10014388m.g, Ciclev10004217m.g, Ciclev10001022m.g, Ciclev10015527m.g, Ciclev10033635m.g, Ciclev10032092m.g, Ciclev10019325m.g, Ciclev10001489m.g, Ciclev10008915m.g, Ciclev10015169m.g, Ciclev10033001m.g, Ciclev10020384m.g, Ciclev10015589m.g, Ciclev10024554m.g, Ciclev10015078m.g, Ciclev10019599m.g, Ciclev10012837m.g, Ciclev10003768m.g, Ciclev10000678m.g, Ciclev10021606m.g, Ciclev10031968m.g, Ciclev10027389m.g,
Ciclev10026865m.g, Ciclev10018253m.g

Regulon: Ciclev10016841m.g targets
